Pathway: C5-Branched dibasic acid metabolism - Paraburkholderia sabiae
KEGG pathway psaa00660
Organism: Paraburkholderia sabiae (Prokaryotes > Bacteria > Betaproteobacteria > Paraburkholderia)
Derived from the reference map by orthology, which does not show that the pathway is active here.
Class: Metabolism > Carbohydrate metabolism

Isoleucine biosynthesis, pyruvate => 2-oxobutanoate (module M00535, partly present)
(1) Pyruvate => (R)-2-Methylmalate. Reaction R07399. No gene is listed for this step.
(2) (R)-2-Methylmalate <=> 2-Methylmaleate. (R)-2-Methylmalate <=> 2-Methylmaleate + H2O (R03896, EC 4.2.1.35). Catalysed by 3-isopropylmalate/(R)-2-methylmalate dehydratase large subunit: leuC (QEN71_17605), QEN71_39725; 3-isopropylmalate/(R)-2-methylmalate dehydratase small subunit: leuD (QEN71_17615).
(3) 2-Methylmaleate <=> D-erythro-3-Methylmalate. 2-Methylmaleate + H2O <=> D-erythro-3-Methylmalate (R03898, EC 4.2.1.35). Catalysed by 3-isopropylmalate/(R)-2-methylmalate dehydratase large subunit: leuC, QEN71_39725; 3-isopropylmalate/(R)-2-methylmalate dehydratase small subunit: leuD.
(4) D-erythro-3-Methylmalate <=> 2-Oxobutanoate. 2-Oxobutanoate + CO2 + NADH + H+ <=> D-erythro-3-Methylmalate + NAD+ (R00994, EC 1.1.1.85). Catalysed by 3-isopropylmalate dehydrogenase: leuB (QEN71_17620), QEN71_41445.

Further reactions
Pyruvate => Parapyruvate. Parapyruvate <=> 2 Pyruvate (R00008, EC 4.1.3.17). Catalysed by 4-hydroxy-4-methyl-2-oxoglutarate aldolase: ligK (QEN71_19625), ligK (QEN71_33640).
Pyruvate => (S)-2-Acetolactate. (S)-2-Acetolactate + CO2 <=> 2 Pyruvate (R00226, EC 2.2.1.6). Catalysed by acetolactate synthase I/II/III large subunit: QEN71_16935, QEN71_24220, QEN71_24490, QEN71_29225, QEN71_31345, ilvB (QEN71_38245), ilvB (QEN71_40210); acetolactate synthase I/III small subunit: ilvN (QEN71_24215).
Propanoyl-CoA + Glyoxylate <=> L-erythro-3-Methylmalyl-CoA (R00934, EC 4.1.3.24). Catalysed by malyl-CoA/(S)-citramalyl-CoA lyase: QEN71_12140, QEN71_33975.
Itaconate <=> Itaconyl-CoA. ATP + Itaconate + CoA <=> ADP + Orthophosphate + Itaconyl-CoA (R02404, EC 6.2.1.5). Catalysed by succinyl-CoA synthetase alpha subunit: sucD (QEN71_02355), sucD (QEN71_20395); succinyl-CoA synthetase beta subunit: sucC (QEN71_02350), sucC (QEN71_20400).
Itaconyl-CoA <=> Itaconate. Succinyl-CoA + Itaconate <=> Succinate + Itaconyl-CoA (R02407, EC 2.8.3.-). Catalysed by itaconate CoA-transferase: QEN71_12145, QEN71_39295.
(3S)-Citramalyl-CoA <=> Pyruvate. (3S)-Citramalyl-CoA <=> Acetyl-CoA + Pyruvate (R00237, EC 4.1.3.25). Catalysed by malyl-CoA/(S)-citramalyl-CoA lyase: QEN71_12140, QEN71_33975.
(S)-2-Methylmalate <=> (3S)-Citramalyl-CoA. Succinyl-CoA + (S)-2-Methylmalate <=> Succinate + (3S)-Citramalyl-CoA (R03154, EC 2.8.3.22). Catalysed by itaconate CoA-transferase: QEN71_12145, QEN71_39295.
